Pathway: Cytoskeleton in muscle cells - Coccidioides posadasii
KEGG pathway cpw04820
Organism: Coccidioides posadasii (Eukaryotes > Fungi > Ascomycetes > Eurotiomycetes)
Genes are placed on KEGG's reference pathway by orthology. The organism may not use every step.
Class: Cellular Processes > Cell motility

Genes
CPC735_031910: Viral A-type inclusion protein repeat containing protein [K10352]
CPC735_050300: F-actin capping protein alpha subunit, putative [K10364]
CPC735_070660: F-actin capping protein beta subunit isoforms 1 and 2, putative [K10365]
CPC735_001170: enolase, putative [K01689; EC 4.2.1.11]
CPC735_039470: AMP deaminase, putative [K01490; EC 3.5.4.6]
